MapMan bin: DNA damage response > DNA damage sensing and signalling > DNA damage checkpoint activation
Species: Brachypodium distachyon
Database: MapMan bin assignment (PLAZA 5.0)
Identifier: 14.1.3
Parent bin: DNA damage response > DNA damage sensing and signalling
Child terms with annotated genes: DNA damage response > DNA damage sensing and signalling > DNA damage checkpoint activation > ATR-ATRIP DNA damage sensor complex (2); DNA damage response > DNA damage sensing and signalling > DNA damage checkpoint activation > 9-1-1 DNA damage sensor complex (3); DNA damage response > DNA damage sensing and signalling > DNA damage checkpoint activation > 9-1-1 complex recruiting factor (RAD17) (1); DNA damage response > DNA damage sensing and signalling > DNA damage checkpoint activation > checkpoint activation factor (MEI1) (1)

DNA damage response > DNA damage sensing and signalling > DNA damage checkpoint activation > ATR-ATRIP DNA damage sensor complex (2):
Bradi3g02740, LOC100846687

DNA damage response > DNA damage sensing and signalling > DNA damage checkpoint activation > 9-1-1 DNA damage sensor complex (3):
LOC100831912, LOC100829058, LOC100841158

DNA damage response > DNA damage sensing and signalling > DNA damage checkpoint activation > 9-1-1 complex recruiting factor (RAD17) (1):
LOC100820871

DNA damage response > DNA damage sensing and signalling > DNA damage checkpoint activation > checkpoint activation factor (MEI1) (1):
- LOC100825762 (DNA topoisomerase 2-binding protein 1)
